# Glycerolipid metabolism - Spinacia oleracea (spinach)
KEGG pathway soe00561
Organism: Spinacia oleracea (spinach) (Eukaryotes > Plants > Eudicots > Goosefoot family)
The steps and any description are KEGG's general ones. This genome's genes are matched to them by orthology.
Class: Metabolism > Lipid metabolism

[Triacylglycerol biosynthesis (module M00089, complete in this genome)]
Step 1: sn-Glycerol 3-phosphate => 1-Acyl-sn-glycerol 3-phosphate. sn-Glycerol 3-phosphate + Acyl-CoA <=> 1-Acyl-sn-glycerol 3-phosphate + CoA (R00851, EC 2.3.1.15). Catalysed by glycerol-3-phosphate O-acyltransferase: 110791570; glycerol-3-phosphate O-acyltransferase 3/4: 110788208, 110788238; glycerol-3-phosphate acyltransferase: 110775074, 110775185, 110775740, 110784307, 110787906, 110789697.
Step 2: 1-Acyl-sn-glycerol 3-phosphate => Phosphatidate. Phosphatidate + CoA <=> 1-Acyl-sn-glycerol 3-phosphate + Acyl-CoA (R02241, EC 2.3.1.51). Catalysed by 1-acyl-sn-glycerol-3-phosphate acyltransferase: 110782327; lysocardiolipin and lysophospholipid acyltransferase: 110785248, 110806248; lysophospholipid acyltransferase: 110782469; lysophosphatidic acid acyltransferase / lysophosphatidylinositol acyltransferase: 110786996, 110801603; TAG lipase / steryl ester hydrolase / phospholipase A2 / LPA acyltransferase: 110804699.
Step 3: Phosphatidate => 1,2-Diacyl-sn-glycerol. Phosphatidate + H2O <=> 1,2-Diacyl-sn-glycerol + Orthophosphate (R02239, EC 3.1.3.4). Catalysed by phosphatidate phosphatase LPIN: 110786694, 110796384; diacylglycerol diphosphate phosphatase / phosphatidate phosphatase: 110777114, 110798093.
Step 4: 1,2-Diacyl-sn-glycerol => Triacylglycerol. Triacylglycerol + CoA <=> 1,2-Diacyl-sn-glycerol + Acyl-CoA (R02251, EC 2.3.1.20). Catalysed by diacylglycerol O-acyltransferase 1: 110797728; diacylglycerol O-acyltransferase 2, plant: 110789195; diacylglycerol O-acyltransferase 3, plant: 110792414; diacylglycerol/phytol O-acyltransferase: 110778109, 110778111, 110788371.

[Acylglycerol degradation (module M00098, complete in this genome)]
Step 1: Triacylglycerol => 1,2-Diacyl-sn-glycerol. Triacylglycerol + H2O <=> 1,2-Diacyl-sn-glycerol + Fatty acid (R02250, EC 3.1.1.3). Catalysed by TAG lipase / steryl ester hydrolase / phospholipase A2 / LPA acyltransferase: 110804699.
Step 2: 1,2-Diacyl-sn-glycerol => 1-Acylglycerol. 1,2-Diacyl-sn-glycerol + H2O <=> 1-Acylglycerol + Fatty acid (R02687, EC 3.1.1.3). Catalysed by TAG lipase / steryl ester hydrolase / phospholipase A2 / LPA acyltransferase: 110804699.
Step 3: 1-Acylglycerol => Glycerol. 1-Acylglycerol + H2O <=> Glycerol + Fatty acid (R01351, EC 3.1.1.23). Catalysed by acylglycerol lipase: 110787397, 110794146, 110799628.

[Sulfoquinovosyldiacylglycerol (SQDG) biosynthesis, glucose-1P => SQDG (module M01048, complete in this genome)]
Step 1: D-Glucose 1-phosphate => UDP-glucose. UTP + D-Glucose 1-phosphate <=> Diphosphate + UDP-glucose (R00289, EC 2.7.7.9). Catalysed by UTP---glucose-1-phosphate uridylyltransferase: 110781878.
Step 2: UDP-glucose => UDP-6-sulfoquinovose. UDP-glucose + Sulfite <=> UDP-6-sulfoquinovose + H2O (R05775, EC 3.13.1.1). Catalysed by UDP-sulfoquinovose synthase: 110793408.
Step 3: UDP-6-sulfoquinovose + 1,2-Diacyl-sn-glycerol => Sulfoquinovosyldiacylglycerol. UDP-6-sulfoquinovose + 1,2-Diacyl-sn-glycerol <=> Sulfoquinovosyldiacylglycerol + UDP (R06867). Catalysed by sulfoquinovosyltransferase: 110804238.

[Further reactions]
- sn-Glycerol 3-phosphate => Glycerol. sn-Glycerol 3-phosphate + H2O <=> Glycerol + Orthophosphate (R00841, EC 3.1.3.21). Catalysed by (DL)-glycerol-3-phosphatase: 110785386, 110785417.
- Glycerol => sn-Glycerol 3-phosphate. ATP + Glycerol <=> ADP + sn-Glycerol 3-phosphate (R00847, EC 2.7.1.30). Catalysed by glycerol kinase: 110801862.
- 1,2-Diacyl-sn-glycerol => Phosphatidate. ATP + 1,2-Diacyl-sn-glycerol <=> ADP + Phosphatidate (R02240, EC 2.7.1.107). Catalysed by diacylglycerol kinase (ATP): 110789870, 110790976, 110792572, 110797334, 110805747.
- 1,2-Diacyl-3-beta-D-galactosyl-sn-glycerol => Digalactosyl-diacylglycerol. 1,2-Diacyl-3-beta-D-galactosyl-sn-glycerol + UDP-alpha-D-galactose <=> Digalactosyl-diacylglycerol + UDP (R04469, EC 2.4.1.241). Catalysed by digalactosyldiacylglycerol synthase: 110789077, 110794769.
- Digalactosyl-diacylglycerol => 1,2-Diacyl-3-beta-D-galactosyl-sn-glycerol. Digalactosyl-diacylglycerol + H2O <=> 1,2-Diacyl-3-beta-D-galactosyl-sn-glycerol + D-Galactose (R04470, EC 3.2.1.22). Catalysed by alpha-galactosidase: 110781962, 110782120, 110801557, 110801714.
- 1,2-Diacyl-3-beta-D-galactosyl-sn-glycerol => 1,2-Diacyl-3-O-[beta-D-galactosyl-(1->6)-beta-D-galactosyl]-sn-glycerol. 2 1,2-Diacyl-3-beta-D-galactosyl-sn-glycerol <=> 1,2-Diacyl-3-O-[beta-D-galactosyl-(1->6)-beta-D-galactosyl]-sn-glycerol + 1,2-Diacyl-sn-glycerol (R04472, EC 2.4.1.184). Catalysed by galactolipid galactosyltransferase: 110778251.
- 1,2-Diacyl-sn-glycerol => 1,2-Diacyl-3-beta-D-galactosyl-sn-glycerol. UDP-alpha-D-galactose + 1,2-Diacyl-sn-glycerol <=> UDP + 1,2-Diacyl-3-beta-D-galactosyl-sn-glycerol (R02691, EC 2.4.1.46). Catalysed by 1,2-diacylglycerol 3-beta-galactosyltransferase: 110791699, 110805894.
- 1,2-Diacyl-sn-glycerol => Triacylglycerol. Phospholipid + 1,2-Diacyl-sn-glycerol <=> Lysophospholipid + Triacylglycerol (R05333, EC 2.3.1.158). Catalysed by phospholipid:diacylglycerol acyltransferase: 110793733, 110803768.
- D-Glyceraldehyde <=> D-Glycerate. D-Glyceraldehyde + NAD+ + H2O <=> D-Glycerate + NADH + H+ (R01752, EC 1.2.1.3). Catalysed by aldehyde dehydrogenase (NAD+): 110782931, 110782932, 110789203, 110790139, 110797405, 110801585, 110802654; aldehyde dehydrogenase family 7 member A1: 110804032.
- D-Glycerate => 3-Phospho-D-glycerate. ATP + D-Glycerate <=> ADP + 3-Phospho-D-glycerate (R01514, EC 2.7.1.31). Catalysed by D-glycerate 3-kinase: 110787789.
- Glycerol <=> D-Glyceraldehyde. Glycerol + NADP+ <=> D-Glyceraldehyde + NADPH + H+ (R01041, EC 1.1.1.2). Catalysed by alcohol dehydrogenase (NADP+): 110785407, 110793140, 110794749, 110794792.

[Compounds on the reference map, across all species]
UDP-glucose; Acyl-CoA; sn-Glycerol 3-phosphate; D-Glucose 1-phosphate; Glycerone phosphate; Glycerol; Fatty acid; Acyl-[acyl-carrier protein]; Glycerone; 3-Phospho-D-glycerate; D-Glycerate; Phosphatidate; Triacylglycerol; D-Glyceraldehyde; 2-Phospho-D-glycerate; 1,2-Diacyl-sn-glycerol; 1-Acyl-sn-glycerol 3-phosphate; 3-Hydroxypropanal; 1-Acylglycerol; Acyl phosphate; Propane-1,3-diol; 1,2-Diacyl-3-beta-D-galactosyl-sn-glycerol; 3-D-Glucosyl-1,2-diacylglycerol; 2-Acyl-3-O-(beta-D-galactosyl)-sn-glycerol; 1,2-Diacyl-3-[3-(alpha-D-N-acetylneuraminyl)-beta-D-galactosyl]-sn-glycerol; 3-beta-D-Galactosyl-sn-glycerol; Digalactosyl-diacylglycerol; Acyl1-monogalactosyl-diacylglycerol; Diglucosyldiacylglycerol; Glycerophosphoglycoglycerolipid; Lipoteichoic acid; 1,2-Diacyl-3-alpha-D-glucosyl-sn-glycerol; alpha-Kojibiosyldiacylglycerol; UDP-6-sulfoquinovose; Sulfoquinovosyldiacylglycerol; Glycerophosphoglycoglycerolipid; Lipoteichoic acid; 1,2-Diacyl-3-O-[beta-D-galactosyl-(1->6)-beta-D-galactosyl]-sn-glycerol

[Modules complete in this genome]
- Acylglycerol degradation (M00098)
- Triacylglycerol biosynthesis (M00089)
- Sulfoquinovosyldiacylglycerol (SQDG) biosynthesis, glucose-1P => SQDG (M01048)

[Related pathways]
- Glycolysis / Gluconeogenesis; Fatty acid degradation; Glycerophospholipid metabolism
